N(7)-methylguanine-tRNA biosynthesis in Winogradskyella flava

Class: tRNA modification. Proteins placed by automatic annotation (unreviewed entries).

Member: tRNA (guanine(46)-N(7))-methyltransferase (EC 2.1.1.33). Genes: trmB (H7F21_03710, A0A842IRX4)
  guanosine(46) in tRNA + S-adenosyl-L-methionine = N(7)-methylguanosine(46) in tRNA + S-adenosyl-L-homocysteine [RHEA:42708]
